A KEGG organism pathway
Organism: Haemophilus pittmaniae (Prokaryotes > Bacteria > other Gammaproteobacteria > Haemophilus)
Genes are placed on KEGG's reference pathway by orthology. The organism may not use every step.

[Reaction sequence 1]
Step 1: Oxaloacetate + Acetyl-CoA <=> Citrate. Citrate + CoA <=> Acetyl-CoA + H2O + Oxaloacetate (R00351, EC 2.3.3.1). Catalysed by citrate synthase: gltA (NCTC13334_01719).
Step 2: Citrate <=> Isocitrate. Citrate <=> cis-Aconitate + H2O (R01325, EC 4.2.1.3). Catalysed by aconitate hydratase 2 / 2-methylisocitrate dehydratase: acnB (NCTC13334_01721). Then: Isocitrate <=> cis-Aconitate + H2O (R01900, EC 4.2.1.3). Catalysed by aconitate hydratase 2 / 2-methylisocitrate dehydratase: acnB. Alternatively: Citrate <=> Isocitrate (R01324, EC 4.2.1.3). Catalysed by aconitate hydratase 2 / 2-methylisocitrate dehydratase: acnB.
Step 3: Isocitrate => 2-Oxoglutarate. Isocitrate + NADP+ <=> Oxalosuccinate + NADPH + H+ (R01899, EC 1.1.1.42). Catalysed by isocitrate dehydrogenase: icd (NCTC13334_01720). Then: Oxalosuccinate <=> 2-Oxoglutarate + CO2 (R00268, EC 1.1.1.42). Catalysed by isocitrate dehydrogenase: icd. Alternatively: Isocitrate + NADP+ <=> 2-Oxoglutarate + CO2 + NADPH + H+ (R00267, EC 1.1.1.42). Catalysed by isocitrate dehydrogenase: icd.

[Reaction sequence 2]
Step 1: Pyruvate + Thiamin diphosphate => 2-(alpha-Hydroxyethyl)thiamine diphosphate. Pyruvate + Thiamin diphosphate <=> 2-(alpha-Hydroxyethyl)thiamine diphosphate + CO2 (R00014, EC 1.2.4.1). Catalysed by pyruvate dehydrogenase E1 component: aceE (NCTC13334_01348).
Step 2: 2-(alpha-Hydroxyethyl)thiamine diphosphate + Enzyme N6-(lipoyl)lysine <=> [Dihydrolipoyllysine-residue acetyltransferase] S-acetyldihydrolipoyllysine + Thiamin diphosphate (R03270, EC 1.2.4.1). Catalysed by pyruvate dehydrogenase E1 component: aceE.
Step 3: [Dihydrolipoyllysine-residue acetyltransferase] S-acetyldihydrolipoyllysine <=> Acetyl-CoA + Enzyme N6-(dihydrolipoyl)lysine. Acetyl-CoA + Enzyme N6-(dihydrolipoyl)lysine <=> CoA + [Dihydrolipoyllysine-residue acetyltransferase] S-acetyldihydrolipoyllysine (R02569, EC 2.3.1.12). Catalysed by pyruvate dehydrogenase E2 component (dihydrolipoyllysine-residue acetyltransferase): aceF (NCTC13334_01349).
* Alternative to steps 1-3: Pyruvate => Acetyl-CoA. Pyruvate + CoA + NAD+ <=> Acetyl-CoA + CO2 + NADH + H+ (R00209, EC 1.2.1.104). Catalysed by pyruvate dehydrogenase E1 component: aceE; dihydrolipoyl dehydrogenase: lpdA (NCTC13334_01350); pyruvate dehydrogenase E2 component (dihydrolipoyllysine-residue acetyltransferase): aceF.
Step 4: Enzyme N6-(dihydrolipoyl)lysine <=> Enzyme N6-(lipoyl)lysine. Enzyme N6-(dihydrolipoyl)lysine + NAD+ <=> Enzyme N6-(lipoyl)lysine + NADH + H+ (R07618, EC 1.8.1.4). Catalysed by dihydrolipoyl dehydrogenase: lpdA.

[Reaction sequence 3]
Step 1: Acetyl-CoA + Oxaloacetate <=> Citrate. Reaction R00351 (gltA), as in step 1 of reaction sequence 1.
Step 2: Citrate <=> Isocitrate. Reaction R01325 (acnB), as in step 2 of reaction sequence 1. Then: Reaction R01900 (acnB), as in step 2 of reaction sequence 1. Alternatively: Reaction R01324 (acnB), as in step 2 of reaction sequence 1.
Step 3: Isocitrate => 2-Oxoglutarate. Reaction R01899 (icd), as in step 3 of reaction sequence 1. Then: Reaction R00268 (icd), as in step 3 of reaction sequence 1. Alternatively: Reaction R00267 (icd), as in step 3 of reaction sequence 1.
Step 4: 2-Oxoglutarate + Enzyme N6-(lipoyl)lysine => [Dihydrolipoyllysine-residue succinyltransferase] S-succinyldihydrolipoyllysine. 2-Oxoglutarate + Thiamin diphosphate <=> 3-Carboxy-1-hydroxypropyl-ThPP + CO2 (R00621, EC 1.2.4.2). Catalysed by 2-oxoglutarate dehydrogenase E1 component: sucA (NCTC13334_01749). Then: 3-Carboxy-1-hydroxypropyl-ThPP + Enzyme N6-(lipoyl)lysine <=> [Dihydrolipoyllysine-residue succinyltransferase] S-succinyldihydrolipoyllysine + Thiamin diphosphate (R03316, EC 1.2.4.2). Catalysed by 2-oxoglutarate dehydrogenase E1 component: sucA. Alternatively: 2-Oxoglutarate + Enzyme N6-(lipoyl)lysine <=> [Dihydrolipoyllysine-residue succinyltransferase] S-succinyldihydrolipoyllysine + CO2 (R01700, EC 1.2.4.2). Catalysed by 2-oxoglutarate dehydrogenase E1 component: sucA.
Step 5: [Dihydrolipoyllysine-residue succinyltransferase] S-succinyldihydrolipoyllysine <=> Succinyl-CoA + Enzyme N6-(dihydrolipoyl)lysine. Succinyl-CoA + Enzyme N6-(dihydrolipoyl)lysine <=> CoA + [Dihydrolipoyllysine-residue succinyltransferase] S-succinyldihydrolipoyllysine (R02570, EC 2.3.1.61). Catalysed by 2-oxoglutarate dehydrogenase E2 component (dihydrolipoamide succinyltransferase): sucB (NCTC13334_01748).
Step 6: Enzyme N6-(dihydrolipoyl)lysine <=> Enzyme N6-(lipoyl)lysine. Reaction R07618 (lpdA), as in step 4 of reaction sequence 2.
Step 7: Succinyl-CoA <=> Succinate. ATP + Succinate + CoA <=> ADP + Orthophosphate + Succinyl-CoA (R00405, EC 6.2.1.5). Catalysed by succinyl-CoA synthetase alpha subunit: sucD (NCTC13334_01814); succinyl-CoA synthetase beta subunit: sucC (NCTC13334_01815).
Step 8: Succinate <=> Fumarate. Quinone + Succinate <=> Hydroquinone + Fumarate (R02164, EC 1.3.5.1). Catalysed by succinate dehydrogenase iron-sulfur subunit: frdB (NCTC13334_00172); succinate dehydrogenase subunit C: frdC (NCTC13334_00173); succinate dehydrogenase subunit D: frdD (NCTC13334_00174).
Step 9: Fumarate <=> (S)-Malate. (S)-Malate <=> Fumarate + H2O (R01082, EC 4.2.1.2). Catalysed by fumarate hydratase, class II: fumC (NCTC13334_01793).
Step 10: (S)-Malate <=> Oxaloacetate. (S)-Malate + NAD+ <=> Oxaloacetate + NADH + H+ (R00342, EC 1.1.1.37). Catalysed by malate dehydrogenase: mdh (NCTC13334_01550).

[Further reactions]
* Oxaloacetate => Phosphoenolpyruvate. ATP + Oxaloacetate <=> ADP + Phosphoenolpyruvate + CO2 (R00341, EC 4.1.1.49). Catalysed by phosphoenolpyruvate carboxykinase (ATP): pckA (NCTC13334_00691).

Name of this pathway: Citrate cycle (TCA cycle) - Haemophilus pittmaniae
KEGG pathway hpit00020
Class: Metabolism > Carbohydrate metabolism

[Modules complete in this genome]
* Citrate cycle, first carbon oxidation, oxaloacetate => 2-oxoglutarate (M00010)
* Gluconeogenesis, oxaloacetate => fructose-6P (M00003)
* Pyruvate oxidation, pyruvate => acetyl-CoA (M00307)
